Glycolysis in Fusarium euwallaceae

Class: Carbohydrate degradation. Proteins placed by automatic annotation (unreviewed entries).

Sub-pathway: D-glyceraldehyde 3-phosphate and glycerone phosphate from D-glucose
Step 1 of 4: hexokinase (EC 2.7.1.1). Genes: BHE90_011463 (A0A430LEK3)
  a D-hexose + ATP = a D-hexose 6-phosphate + ADP + H(+) [RHEA:22740]
  D-fructose + ATP = D-fructose 6-phosphate + ADP + H(+) [RHEA:16125]
Step 2 of 4: glucose-6-phosphate isomerase (EC 5.3.1.9). Genes: pgi (BHE90_007890, A0A430LPQ3)
  alpha-D-glucose 6-phosphate = beta-D-fructose 6-phosphate [RHEA:11816]
Step 3 of 4: 6-phosphofructokinase (EC 2.7.1.11). Genes: BHE90_003187 (A0A430M317)
  beta-D-fructose 6-phosphate + ATP = beta-D-fructose 1,6-bisphosphate + ADP + H(+) [RHEA:16109]
Step 4 of 4: fructose-bisphosphate aldolase (EC 4.1.2.13). Genes: BHE90_016175 (A0A430L147), BHE90_014487 (A0A430L5X1), BHE90_014305 (A0A430L6H7), BHE90_013605 (A0A430L8B1), BHE90_012799 (A0A430LAM9), BHE90_009062 (A0A430LL99), BHE90_008774 (A0A430LM45), BHE90_007592 (A0A430LQD6)
  beta-D-fructose 1,6-bisphosphate = D-glyceraldehyde 3-phosphate + dihydroxyacetone phosphate [RHEA:14729]

Sub-pathway: D-glyceraldehyde 3-phosphate from glycerone phosphate
Step 1 of 1: triose-phosphate isomerase (EC 5.3.1.1). Genes: BHE90_011656 (A0A430LDT9), BHE90_007781 (A0A430LPS0)
  D-glyceraldehyde 3-phosphate = dihydroxyacetone phosphate [RHEA:18585]

Sub-pathway: pyruvate from D-glyceraldehyde 3-phosphate
Step 1 of 5: glyceraldehyde-3-phosphate dehydrogenase (phosphorylating) (EC 1.2.1.12); glyceraldehyde-3-phosphate dehydrogenase (NAD(P)(+)) (phosphorylating) (EC 1.2.1.59). Genes: BHE90_016231 (A0A430L0Z5)
  D-glyceraldehyde 3-phosphate + phosphate + NAD(+) = (2R)-3-phospho-glyceroyl phosphate + NADH + H(+) [RHEA:10300]
Step 3 of 5: phosphoglycerate mutase (2,3-diphosphoglycerate-dependent) (EC 5.4.2.11); phosphoglycerate mutase (2,3-diphosphoglycerate-independent) (EC 5.4.2.12). Genes: BHE90_004003 (A0A430M0P4)
  (2R)-2-phosphoglycerate = (2R)-3-phosphoglycerate [RHEA:15901]
Step 4 of 5: phosphopyruvate hydratase (EC 4.2.1.11). Genes: BHE90_008013 (A0A430LP46), BHE90_000541 (A0A430MAB3)
  (2R)-2-phosphoglycerate = phosphoenolpyruvate + H2O [RHEA:10164]
Step 5 of 5: pyruvate kinase (EC 2.7.1.40). Genes: BHE90_010809 (A0A430LGA9)
  pyruvate + ATP = phosphoenolpyruvate + ADP + H(+) [RHEA:18157]

Not placed at a step:
Other members. Genes: BHE90_012250 (A0A430LC67), BHE90_010128 (A0A430LIB1), BHE90_004711 (A0A430LYI8)
